# One carbon pool by folate - Serratia sp. AS12
KEGG pathway srs00670
Organism: Serratia sp. AS12 (Prokaryotes > Bacteria > Enterobacteria > Serratia)
Genes are placed on KEGG's reference pathway by orthology. The organism may not use every step.
Class: Metabolism > Metabolism of cofactors and vitamins

Methionine degradation (module M00035, complete in this genome):
(1) L-Methionine => S-Adenosyl-L-methionine. Orthophosphate + Diphosphate + S-Adenosyl-L-methionine <=> ATP + L-Methionine + H2O (R00177, EC 2.5.1.6). Catalysed by S-adenosylmethionine synthetase: SerAS12_4183.
(2) S-Adenosyl-L-methionine => S-Adenosyl-L-homocysteine. S-Adenosyl-L-methionine + DNA cytosine <=> S-Adenosyl-L-homocysteine + 5-Methylcytosine in DNA (R04858, EC 2.1.1.37). Catalysed by DNA (cytosine-5)-methyltransferase 1: SerAS12_0510, SerAS12_2820, SerAS12_3431.
(3) S-Adenosyl-L-homocysteine => L-Homocysteine. S-Adenosyl-L-homocysteine + H2O <=> Adenosine + L-Homocysteine (R00192, EC 3.13.2.1). Catalysed by adenosylhomocysteinase: SerAS12_1317.
(4) L-Serine + L-Homocysteine => L-Cystathionine. L-Serine + L-Homocysteine <=> L-Cystathionine + H2O (R01290, EC 4.2.1.22). Catalysed by cystathionine beta-synthase: SerAS12_1600.

Betaine biosynthesis, choline => betaine (module M00555, complete in this genome):
(1) Choline => Betaine aldehyde. Choline + Acceptor <=> Betaine aldehyde + Reduced acceptor (R01025, EC 1.1.99.1). Catalysed by choline dehydrogenase: SerAS12_1486.
(2) Betaine aldehyde => Betaine. Betaine aldehyde + NAD+ + H2O <=> Betaine + NADH + 2 H+ (R02565, EC 1.2.1.8). Catalysed by betaine-aldehyde dehydrogenase: SerAS12_1485. Alternatively: Betaine aldehyde + NADP+ + H2O <=> Betaine + NADPH + 2 H+ (R02566, EC 1.2.1.8). Catalysed by betaine-aldehyde dehydrogenase: SerAS12_1485.

C1-unit interconversion, prokaryotes (module M00140, partly present):
(1) Tetrahydrofolate <=> 5,10-Methylenetetrahydrofolate. 5,10-Methylenetetrahydrofolate + Glycine + H2O <=> Tetrahydrofolate + L-Serine (R00945, EC 2.1.2.1). Catalysed by glycine hydroxymethyltransferase: SerAS12_3840.
(2) 5,10-Methylenetetrahydrofolate <=> 5,10-Methenyltetrahydrofolate. 5,10-Methylenetetrahydrofolate + NADP+ <=> 5,10-Methenyltetrahydrofolate + NADPH (R01220, EC 1.5.1.5). Catalysed by methylenetetrahydrofolate dehydrogenase (NADP+) / methenyltetrahydrofolate cyclohydrolase: SerAS12_1097.
(3) 5,10-Methenyltetrahydrofolate <=> 10-Formyltetrahydrofolate. 5,10-Methenyltetrahydrofolate + H2O <=> 10-Formyltetrahydrofolate + H+ (R01655, EC 3.5.4.9). Catalysed by methylenetetrahydrofolate dehydrogenase (NADP+) / methenyltetrahydrofolate cyclohydrolase: SerAS12_1097.
(4) 10-Formyltetrahydrofolate <=> Tetrahydrofolate. Reaction R00943. No gene is listed for this step.

Further reactions:
L-Cystathionine => L-Cysteine. L-Cystathionine + H2O <=> L-Cysteine + Ammonia + 2-Oxobutanoate (R01001, EC 4.4.1.1). Catalysed by cystathionine gamma-lyase: SerAS12_1599.
5-Methyltetrahydrofolate <=> Tetrahydrofolate. 5-Methyltetrahydrofolate + L-Homocysteine <=> Tetrahydrofolate + L-Methionine (R00946, EC 2.1.1.13). Catalysed by 5-methyltetrahydrofolate--homocysteine methyltransferase: SerAS12_4593.
Tetrahydrofolate <=> 5,10-Methylenetetrahydrofolate. [Protein]-S8-aminomethyldihydrolipoyllysine + Tetrahydrofolate <=> Dihydrolipoylprotein + 5,10-Methylenetetrahydrofolate + Ammonia (R04125, EC 2.1.2.10). Catalysed by glycine cleavage system T protein (aminomethyltransferase): SerAS12_4124.
5,10-Methylenetetrahydrofolate <=> Dihydrofolate. dUMP + 5,10-Methylenetetrahydrofolate <=> Dihydrofolate + dTMP (R02101, EC 2.1.1.45). Catalysed by thymidylate synthase: SerAS12_4011.
Dihydrofolate <=> Tetrahydrofolate. Tetrahydrofolate + NAD+ <=> Dihydrofolate + NADH + H+ (R00936, EC 1.5.1.3). Catalysed by dihydrofolate reductase: SerAS12_0654; dihydromonapterin reductase / dihydrofolate reductase: SerAS12_2584.
Dihydrofolate <=> Tetrahydrofolate. Tetrahydrofolate + NADP+ <=> Dihydrofolate + NADPH + H+ (R00939, EC 1.5.1.3). Catalysed by dihydrofolate reductase: SerAS12_0654; dihydromonapterin reductase / dihydrofolate reductase: SerAS12_2584.
5,10-Methylenetetrahydrofolate => 5-Methyltetrahydrofolate. 5-Methyltetrahydrofolate + NAD+ <=> 5,10-Methylenetetrahydrofolate + NADH + H+ (R07168, EC 1.5.1.54). Catalysed by methylenetetrahydrofolate reductase (NADH): SerAS12_4881.
5,10-Methenyltetrahydrofolate => Folinic acid. Folinic acid <=> 5,10-Methenyltetrahydrofolate + H2O (R02300, EC 2.1.2.10). Catalysed by glycine cleavage system T protein (aminomethyltransferase): SerAS12_4124.
Folinic acid => 5,10-Methenyltetrahydrofolate. ATP + Folinic acid + H+ <=> ADP + Orthophosphate + 5,10-Methenyltetrahydrofolate (R02301, EC 6.3.3.2). Catalysed by 5-formyltetrahydrofolate cyclo-ligase: SerAS12_4129.
5,10-Methenyltetrahydrofolate => Tetrahydrofolate. 5'-Phosphoribosylglycinamide + 5,10-Methenyltetrahydrofolate + H2O <=> 5'-Phosphoribosyl-N-formylglycinamide + Tetrahydrofolate (R04326, EC 2.1.2.2). Catalysed by phosphoribosylglycinamide formyltransferase 1: SerAS12_3733.
10-Formyltetrahydrofolate => Tetrahydrofolate. 10-Formyltetrahydrofolate + H2O <=> Formate + Tetrahydrofolate (R00944, EC 3.5.1.10). Catalysed by formyltetrahydrofolate deformylase: SerAS12_2745.
10-Formyltetrahydrofolate <=> Tetrahydrofolate. 10-Formyltetrahydrofolate + 5'-Phosphoribosylglycinamide <=> Tetrahydrofolate + 5'-Phosphoribosyl-N-formylglycinamide (R04325, EC 2.1.2.2). Catalysed by phosphoribosylglycinamide formyltransferase 1: SerAS12_3733.
10-Formyltetrahydrofolate <=> Tetrahydrofolate. 10-Formyltetrahydrofolate + 1-(5'-Phosphoribosyl)-5-amino-4-imidazolecarboxamide <=> Tetrahydrofolate + 1-(5'-Phosphoribosyl)-5-formamido-4-imidazolecarboxamide (R04560, EC 2.1.2.3). Catalysed by phosphoribosylaminoimidazolecarboxamide formyltransferase / IMP cyclohydrolase: SerAS12_0255.
L-Homocysteine => L-Methionine. S-Methyl-L-methionine + L-Homocysteine <=> 2 L-Methionine (R11063, EC 2.1.1.10). Catalysed by homocysteine S-methyltransferase: SerAS12_3663.
Folate => Tetrahydrofolate. Tetrahydrofolate + 2 NAD+ <=> Folate + 2 NADH + 2 H+ (R00937, EC 1.5.1.3). Catalysed by dihydrofolate reductase: SerAS12_0654.
Folate => Tetrahydrofolate. Tetrahydrofolate + 2 NADP+ <=> Folate + 2 NADPH + 2 H+ (R00940, EC 1.5.1.3). Catalysed by dihydrofolate reductase: SerAS12_0654.
Folate <=> Dihydrofolate. Dihydrofolate + NAD+ <=> Folate + NADH + H+ (R02235, EC 1.5.1.3). Catalysed by dihydrofolate reductase: SerAS12_0654.
Folate <=> Dihydrofolate. Dihydrofolate + NADP+ <=> Folate + NADPH + H+ (R02236, EC 1.5.1.3). Catalysed by dihydrofolate reductase: SerAS12_0654.

Other genes on the map:
SerAS12_4122: Glycine dehydrogenase (decarboxylating) [K00281; EC 1.4.4.2]
SerAS12_3301: dihydrolipoamide dehydrogenase [K00382; EC 1.8.1.4]
SerAS12_4213: dihydrolipoamide dehydrogenase [K00382; EC 1.8.1.4]
SerAS12_4872: Dihydrolipoyl dehydrogenase [K00382; EC 1.8.1.4]
SerAS12_4123: Glycine cleavage system H protein [K02437]

Modules complete in this genome:
Tetrahydrofolate biosynthesis, GTP => THF (M00126)
Methionine degradation (M00035)
Cysteine biosynthesis, homocysteine + serine => cysteine (M00338)
Betaine biosynthesis, choline => betaine (M00555)
Glycine cleavage system (M00621)
